Organism: Clavibacter michiganensis subsp. michiganensis. Proteins placed by automatic annotation (unreviewed entries).

Other members. Genes: acpP (CMMCAS07_16700, A0A1Y3FAB2)

Pathway: fatty acid biosynthesis (lipid metabolism) in Clavibacter michiganensis subsp. michiganensis.
